A KEGG organism pathway
Organism: Pseudovibrio sp. FO-BEG1 (Prokaryotes > Bacteria > Alphaproteobacteria > Pseudovibrio)
Derived from the reference map by orthology, which does not show that the pathway is active here.

Reactions:
* 3,4-Dihydroxybenzoate => 3-Carboxy-cis,cis-muconate. 3,4-Dihydroxybenzoate + Oxygen <=> 3-Carboxy-cis,cis-muconate (R01631, EC 1.13.11.3). Catalysed by protocatechuate 3,4-dioxygenase, alpha subunit: pcaG (PSE_2280); protocatechuate 3,4-dioxygenase, beta subunit: pcaH (PSE_2279).
* Fluorene => Fluoren-9-ol. Fluorene + Oxygen + NADH + H+ <=> Fluoren-9-ol + NAD+ + H2O (R05422, EC 1.14.12.12, 1.14.12.-). Catalysed by naphthalene 1,2-dioxygenase ferredoxin reductase component: PSE_0864.
* Fluorene => (+)-(3S,4R)-cis-3,4-Dihydroxy-3,4-dihydrofluorene. Fluorene + Oxygen + NADH + H+ <=> (+)-(3S,4R)-cis-3,4-Dihydroxy-3,4-dihydrofluorene + NAD+ (R05423, EC 1.14.12.12). Catalysed by naphthalene 1,2-dioxygenase ferredoxin reductase component: PSE_0864.
* Anthracene => Anthracene-cis-1,2-dihydrodiol. Anthracene + Oxygen + NADH + H+ <=> Anthracene-cis-1,2-dihydrodiol + NAD+ (R07704, EC 1.14.12.12). Catalysed by naphthalene 1,2-dioxygenase ferredoxin reductase component: PSE_0864.
* Benzo[a]pyrene => Benzo[a]pyrene-cis-9,10-dihydrodiol. Benzo[a]pyrene + Oxygen + NADH + H+ <=> Benzo[a]pyrene-cis-9,10-dihydrodiol + NAD+ (R09159, EC 1.14.12.12). Catalysed by naphthalene 1,2-dioxygenase ferredoxin reductase component: PSE_0864.

Compounds on the reference map, across all species:
Catechol; 3,4-Dihydroxybenzoate; 3-Hydroxybenzoate; Salicylate; 3-Carboxy-cis,cis-muconate; 3-(2-Hydroxyphenyl)propanoate; Indanone; Phthalate; Dihydrocoumarin; Naphthalene-1,2-diol; 2-Carboxybenzaldehyde; Phenanthrene-3,4-diol; 1-Hydroxy-2-naphthoate; 3,4-Dihydroxyphthalate; 4,5-Dihydroxyphthalate; (+)-cis-3,4-Dihydrophenanthrene-3,4-diol; 4-Carboxy-2-hydroxymuconate semialdehyde; cis-4,5-Dihydroxycyclohexa-1(6),2-diene-1,2-dicarboxylate; (3S,4R)-3,4-Dihydroxycyclohexa-1,5-diene-1,4-dicarboxylate; Terephthalate; 4-Hydroxyphthalate; Fluoren-9-ol; Fluoren-9-one; Benzo[a]pyrene; Fluorene; 3,4-Dihydroxyfluorene; 2-Hydroxy-4-(1-oxo-1,3-dihydro-2H-inden-2-ylidene)-but-2-enoic acid; 2-Formyl-1-indanone; 3-Hydroxy-1-indanone; (+)-(3S,4R)-cis-3,4-Dihydroxy-3,4-dihydrofluorene; 3,4-Dihydroxy-3,4-dihydro-9-fluorenone; 4-Hydroxy-9-fluorenone; 1,2-Dihydroxyfluorene; 2-Hydroxy-4-(2-oxo-1,3-dihydro-2H-inden-1-ylidene)but-2-enoic acid; 1-Formyl-2-indanone; 2-Indanone; 3-Isochromanone; Phenanthrene; 2-Hydroxy-2H-benzo[h]chromene-2-carboxylate; cis-4-(1'-Hydroxynaphth-2'-yl)-2-oxobut-3-enoate; 1-Hydroxy-2-naphthaldehyde; trans-9(S),10(S)-Dihydrodiolphenanthrene; Phenanthrene-9,10-oxide; 9-Hydroxyphenanthrene; Phenanthrene-1,2-oxide; 1-Phenanthrol; 1-Methoxyphenanthrene; Anthracene; Pyrene; 1-Hydroxypyrene; (3Z)-4-(2-Carboxyphenyl)-2-oxobut-3-enoate; Anthracene-cis-1,2-dihydrodiol; 1,2-Anthracenediol; Anthracene-9,10-dihydrodiol; 9,10-Dihydroxyanthracene; Anthraquinone; 1-Methoxy-2-hydroxyanthracene; 3-(2-Carboxyvinyl)naphthalene-2-carboxylic acid; 4-(3-Hydroxy-2-naphthyl)-2-oxobut-3-enoic acid; 6,7-Benzocoumarin; 3-Hydroxy-2-naphthoate; 2,3-Dihydroxynaphthalene; 3-[6-(Carboxymethylene)cyclohexa-2,4-dien-1-ylidene]-2-oxopropanate; 1,2-Dihydrophthalic acid; 1-Hydro-1,1a-dihydroxy-9-fluorenone; 2,3-Dihydroxy-2'-carboxybiphenyl; 2-Hydroxy-6-oxo-6-(2-carboxyphenyl)-hexa-2,4-dienoate; cis-4,5-Dihydroxy-4,5-dihydropyrene; 4,5-Dihydroxypyrene; Pyrene-4,5-dione; Phenanthrene-4,5-dicarboxylate; Phenanthrene-4-carboxylate; Pyrene-4,5-oxide; trans-4,5-Dihydroxy-4,5-dihydropyrene; cis-3,4-Phenanthrenedihydrodiol-4-carboxylate; Pyrene-1,6-dione; Pyrene-1,8-dione; 1-Methoxypyrene; 1,6-Dimethoxypyrene; 1-Hydroxy-6-methoxypyrene; 1-Methoxypyrene-6,7-oxide; 1,6-Dihydroxypyrene; 1,8-Dihydroxypyrene; 1-Hydroxypyrene-6,7-oxide; 1-Hydroxypyrene-7,8-oxide; Pyrene-1,2-oxide; 1-Pyrenylsulfate; Benzo[a]pyrene-cis-4,5-dihydrodiol; cis-4-(7-Hydroxtpyren-8-yl)-2-oxobut-3-enoate; cis-4-(8-Hydroxypyren-7-yl)-2-oxobut-3-enoate; 7,8-Dihydropyrene-8-carboxylate; 7,8-Dihydropyrene-7-carboxylate; Benzo[a]pyrene-cis-7,8-dihydrodiol; Benzo[a]pyrene-cis-9,10-dihydrodiol; 4,5-Chrysenedicarboxylate; 9,10-Dihydroxybenzo[a]pyrene; 4,5-Dihydroxybenzo[a]pyrene; 11,12-Dihydroxybenzo[a]pyrene; 10-Oxabenzo[def]chrysen-9-one; 5-Chrysenecarboxylate; 4-Chrysenecarboxylate; Benzo[a]pyrene-cis-11,12-dihydrodiol; Benzo[a]pyrene-trans-11,12-dihydrodiol; Benzo[a]pyrene-11,12-epoxide; Phthalate 3,4-cis-dihydrodiol; 4-(2-Hydroxyethoxycarbonyl)benzoate; Poly(ethylene terephthalate)

This pathway is Polycyclic aromatic hydrocarbon degradation - Pseudovibrio sp. FO-BEG1.
KEGG pathway psf00624
Class: Metabolism > Xenobiotics biodegradation and metabolism

Related pathways:
* Benzoate degradation; Naphthalene degradation
